Pathway: Glycerophospholipid metabolism - Marinimicrobium sp. C6131
KEGG pathway mke00564
Organism: Marinimicrobium sp. C6131 (Prokaryotes > Bacteria > other Gammaproteobacteria > Marinimicrobium)
Derived from the reference map by orthology, which does not show that the pathway is active here.
Class: Metabolism > Lipid metabolism

## Phosphatidylethanolamine (PE) biosynthesis, PA => PS => PE (module M00093, complete in this genome)
Step 1: Phosphatidate => CDP-diacylglycerol. CTP + Phosphatidate <=> Diphosphate + CDP-diacylglycerol (R01799, EC 2.7.7.41). Catalysed by phosphatidate cytidylyltransferase: OOT55_07295.
Step 2: CDP-diacylglycerol => Phosphatidylserine. CDP-diacylglycerol + L-Serine <=> CMP + Phosphatidylserine (R01800, EC 2.7.8.8). Catalysed by CDP-diacylglycerol---serine O-phosphatidyltransferase: pssA (OOT55_01265).
Step 3: Phosphatidylserine => Phosphatidylethanolamine. Phosphatidylserine <=> Phosphatidylethanolamine + CO2 (R02055, EC 4.1.1.65). Catalysed by phosphatidylserine decarboxylase: asd (OOT55_11365).

## Further reactions
1,2-Diacyl-sn-glycerol => Phosphatidate. ATP + 1,2-Diacyl-sn-glycerol <=> ADP + Phosphatidate (R02240, EC 2.7.1.107). Catalysed by diacylglycerol kinase (ATP): OOT55_07405.
Phosphatidylcholine => 1-Acyl-sn-glycero-3-phosphocholine. Phosphatidylcholine + H2O <=> 1-Acyl-sn-glycero-3-phosphocholine + Fatty acid (R01315, EC 3.1.1.4). Catalysed by phospholipase A1/A2: OOT55_17080.
Phosphatidylcholine => 2-Acyl-sn-glycero-3-phosphocholine. Phosphatidylcholine + H2O <=> 2-Acyl-sn-glycero-3-phosphocholine + Fatty acid (R01316, EC 3.1.1.32). Catalysed by phospholipase A1/A2: OOT55_17080.
sn-Glycero-3-phosphocholine => sn-Glycerol 3-phosphate + Choline. sn-Glycero-3-phosphocholine + H2O <=> Choline + sn-Glycerol 3-phosphate (R01030, EC 3.1.4.46). Catalysed by glycerophosphoryl diester phosphodiesterase: OOT55_09445.
sn-Glycerol 3-phosphate <=> Glycerone phosphate. sn-Glycerol 3-phosphate + NAD+ <=> Glycerone phosphate + NADH + H+ (R00842, EC 1.1.1.94). Catalysed by glycerol-3-phosphate dehydrogenase (NAD(P)+): OOT55_06230.
1-Acyl-sn-glycerol 3-phosphate => Phosphatidate. Phosphatidate + CoA <=> 1-Acyl-sn-glycerol 3-phosphate + Acyl-CoA (R02241, EC 2.3.1.51). Catalysed by 1-acyl-sn-glycerol-3-phosphate acyltransferase: OOT55_13370.
sn-Glycerol 3-phosphate <=> Glycerone phosphate. sn-Glycerol 3-phosphate + NADP+ <=> Glycerone phosphate + NADPH + H+ (R00844, EC 1.1.1.94). Catalysed by glycerol-3-phosphate dehydrogenase (NAD(P)+): OOT55_06230.
sn-Glycerol 3-phosphate <=> Glycerone phosphate. sn-Glycerol 3-phosphate + FAD <=> Glycerone phosphate + FADH2 (R00848, EC 1.1.5.3). Catalysed by glycerol-3-phosphate dehydrogenase: OOT55_01295.
Phosphatidylserine => 2-Acyl-sn-glycero-3-phosphoserine. Phosphatidylserine + H2O <=> 2-Acyl-sn-glycero-3-phosphoserine + Fatty acid (R04034, EC 3.1.1.32). Catalysed by phospholipase A1/A2: OOT55_17080.
Phosphatidylethanolamine => 1-Acyl-sn-glycero-3-phosphoethanolamine. Phosphatidylethanolamine + H2O <=> 1-Acyl-sn-glycero-3-phosphoethanolamine + Fatty acid (R02053, EC 3.1.1.4). Catalysed by phospholipase A1/A2: OOT55_17080.
sn-Glycero-3-phosphoethanolamine => Ethanolamine + sn-Glycerol 3-phosphate. sn-Glycero-3-phosphoethanolamine + H2O <=> Ethanolamine + sn-Glycerol 3-phosphate (R01470, EC 3.1.4.46). Catalysed by glycerophosphoryl diester phosphodiesterase: OOT55_09445.
Phosphatidylethanolamine => 2-Acyl-sn-glycero-3-phosphoethanolamine. Phosphatidylethanolamine + H2O <=> 2-Acyl-sn-glycero-3-phosphoethanolamine + Fatty acid (R02054, EC 3.1.1.32). Catalysed by phospholipase A1/A2: OOT55_17080.
CDP-diacylglycerol => Phosphatidylglycerophosphate. CDP-diacylglycerol + sn-Glycerol 3-phosphate <=> CMP + Phosphatidylglycerophosphate (R01801, EC 2.7.8.5). Catalysed by CDP-diacylglycerol---glycerol-3-phosphate 3-phosphatidyltransferase: pgsA (OOT55_04780).
Phosphatidylglycerophosphate => Phosphatidylglycerol. Phosphatidylglycerophosphate + H2O <=> Phosphatidylglycerol + Orthophosphate (R02029, EC 3.1.3.27). Catalysed by phosphatidylglycerophosphatase A: OOT55_00150.
Phosphatidylglycerol => Cardiolipin. 2 Phosphatidylglycerol <=> Cardiolipin + Glycerol (R07390, EC 2.7.8.-). Catalysed by cardiolipin synthase A/B: OOT55_10060.

## Modules complete in this genome
Phosphatidylethanolamine (PE) biosynthesis, PA => PS => PE (M00093)
